Tricarboxylic acid cycle in Pelistega indica

Class: Carbohydrate metabolism. Proteins placed by automatic annotation (unreviewed entries).

Sub-pathway: isocitrate from oxaloacetate
Step 1 of 2: citrate synthase (unknown stereospecificity) (EC 2.3.3.16); citrate (Si)-synthase (EC 2.3.3.1). Genes: gltA (V757_05420, V8G954)
  oxaloacetate + acetyl-CoA + H2O = citrate + CoA + H(+) [RHEA:16845]
Step 1 of 2: citrate synthase (unknown stereospecificity) (EC 2.3.3.16); citrate (Si)-synthase (EC 2.3.3.1); 2-methylcitrate synthase (EC 2.3.3.5). Genes: V757_05465 (V8G817)
  oxaloacetate + acetyl-CoA + H2O = citrate + CoA + H(+) [RHEA:16845]
  propanoyl-CoA + oxaloacetate + H2O = (2S,3S)-2-methylcitrate + CoA + H(+) [RHEA:23780]
Step 2 of 2: aconitate hydratase (EC 4.2.1.3); 2-methylisocitrate dehydratase (EC 4.2.1.99). Genes: V757_10640 (V8FX01)
  citrate = D-threo-isocitrate [RHEA:10336]
  (2S,3R)-3-hydroxybutane-1,2,3-tricarboxylate = 2-methyl-cis-aconitate + H2O [RHEA:17941]

Sub-pathway: succinate from succinyl-CoA (ligase route)
Step 1 of 1: succinate--CoA ligase (ADP-forming) (EC 6.2.1.5); succinate--CoA ligase (GDP-forming) (EC 6.2.1.4). Genes: sucC (V757_01675, V8G8K8)
  succinate + ATP + CoA = succinyl-CoA + ADP + phosphate [RHEA:17661]
  GTP + succinate + CoA = succinyl-CoA + GDP + phosphate [RHEA:22120]

Sub-pathway: fumarate from succinate (eukaryal route)
Step 1 of 1: succinate dehydrogenase (EC 1.3.5.1). Genes: sdhA (V757_05435, V8G751)
  a quinone + succinate = fumarate + a quinol [RHEA:40523]

Sub-pathway: (S)-malate from fumarate
Step 1 of 1: fumarate hydratase (EC 4.2.1.2). Genes: fumC (V757_07990, V8G173)
  (S)-malate = fumarate + H2O [RHEA:12460]

Not placed at a step:
Other members. Genes: V757_05440 (V8G812)
